Cell cycle organisation > DNA replication > initiation > CDC45-recruitment factor (MCM10)
Coffea canephora, MapMan bin assignment (PLAZA 5.0)

Identifier: 13.2.2.3
Parent bin: Cell cycle organisation > DNA replication > initiation

Genes assigned to this bin (1):
- Cc02_g16220
